MapMan bin: Cytoskeleton organisation > microfilament network > actin polymerisation > formin actin filament elongation factor activities > group-II formin
Species: Spirodela polyrhiza
Database: MapMan bin assignment (MapMan store resource 545)
Identifier: 20.2.2.6.2
Parent bin: Cytoskeleton organisation > microfilament network > actin polymerisation > formin actin filament elongation factor activities

Genes assigned to this bin (3):
- spipo16g0010800
- spipo2g0091300
- spipo5g0011500
